DNA replication - Kluyvera ascorbata
KEGG pathway kas03030
Organism: Kluyvera ascorbata (Prokaryotes > Bacteria > Enterobacteria > Kluyvera)
Projected from a reference pathway through KEGG orthologs, so not all of it need apply to this organism.
Class: Genetic Information Processing > Replication and repair

A complex network of interacting proteins and enzymes is required for DNA replication. Generally, DNA replication follows a multistep enzymatic pathway. At the DNA replication fork, a DNA helicase (DnaB or MCM complex) precedes the DNA synthetic machinery and unwinds the duplex parental DNA in cooperation with the SSB or RPA. On the leading strand, replication occurs continuously in a 5 to 3 direction, whereas on the lagging strand, DNA replication occurs discontinuously by synthesis and joining of short Okazaki fragments. In prokaryotes, the leading strand replication apparatus consists of a DNA polymerase (pol III core), a sliding clamp (beta), and a clamp loader (gamma delta complex). The DNA primase (DnaG) is needed to form RNA primers. Normally, during replication of the lagging-strand DNA template, an RNA primer is removed either by an RNase H or by the 5 to 3 exonuclease activity of DNA pol I, and the DNA ligase joins the Okazaki fragments. In eukaryotes, three DNA polymerases (alpha, delta, and epsilon) have been identified. DNA primase forms a permanent complex with DNA polymerase alpha. PCNA and RFC function as a clamp and a clamp loader. FEN 1 and RNase H1 remove the RNA from the Okazaki fragments and DNA ligase I joins the DNA.

Genes:
- KATP_17740: DNA polymerase III subunit theta [K02345; EC 2.7.7.7]
- KATP_36650: DNA polymerase III subunit epsilon [K02342; EC 2.7.7.7]
- dnaE (KATP_36910): DNA-directed DNA polymerase [K02337; EC 2.7.7.7]
- KATP_33670: DNA polymerase III subunit gamma/tau [K02343; EC 2.7.7.7]
- KATP_27710: DNA polymerase III subunit delta' [K02341; EC 2.7.7.7]
- holA (KATP_32320): DNA polymerase III subunit delta [K02340; EC 2.7.7.7]
- KATP_39110: DNA polymerase III subunit psi [K02344; EC 2.7.7.7]
- KATP_40120: DNA polymerase III subunit chi [K02339; EC 2.7.7.7]
- dnaN_1 (KATP_00020): DNA polymerase III subunit beta [K02338; EC 2.7.7.7]
- dnaN_2 (KATP_46120): DNA polymerase III subunit beta [K02338; EC 2.7.7.7]
- KATP_42190: replicative DNA helicase [K02314; EC 5.6.2.3]
- KATP_48850: replicative DNA helicase [K02314; EC 5.6.2.3]
- dnaG (KATP_06470): DNA primase [K02316; EC 2.7.7.101]
- ssb (KATP_42130): single-stranded DNA-binding protein [K03111]
- KATP_46210: hypothetical protein [K03111]
- rnhA (KATP_36660): ribonuclease H [K03469; EC 3.1.26.4]
- rnhB (KATP_36920): ribonuclease HII [K03470; EC 3.1.26.4]
- KATP_44820: DNA polymerase I [K02335; EC 2.7.7.7]
- ligB (KATP_01170): DNA ligase [K01972; EC 6.5.1.2]
- ligA (KATP_12390): DNA ligase [K01972; EC 6.5.1.2]
